Organism: Solanum lycopersicum
Source: MapMan bin assignment (MapMan store resource 539)

Genes assigned to this bin (1):
- LOC101252901 (heat shock 70 kDa protein 17)

MapMan bin: Protein homeostasis > protein quality control > ER Quality Control (ERQC) machinery > BiP chaperone system > nucleotide exchange factor (Grp170)
Identifier: 19.1.1.2.5
Parent bin: Protein homeostasis > protein quality control > ER Quality Control (ERQC) machinery > BiP chaperone system
